tRNA processing

Organism: Danio rerio
Source: Reactome R-DRE-72306; GO: tRNA processing (GO:0008033)

Inferred computationally, by protein orthology, from the curated human pathway; names of forms and residue numbers follow that pathway's proteins.

References, PMID: 21910628, 7759547, 20810645, 24917879, 24898039, 24315934, 24490730, 26016801

Part of: Metabolism of RNA
Contains the pathways:
- tRNA modification in the nucleus and cytosol
- tRNA modification in the mitochondrion

Genes (sub-pathways included) (2): qng1, yrdc